Hydrogen sulfide biosynthesis in Fictibacillus phosphorivorans

Class: Sulfur metabolism. Proteins placed by automatic annotation (unreviewed entries).

Sub-pathway: sulfite from sulfate
Step 1 of 3: sulfate adenylyltransferase (EC 2.7.7.4). Genes: sat (ABE65_007660, A0A160IKK2), sat (ABE65_010050, A0A161INW7), sat (AWM68_07200, A0A163R3W1)
  sulfate + ATP + H(+) = adenosine 5'-phosphosulfate + diphosphate [RHEA:18133]
Step 2 of 3: adenylyl-sulfate kinase (EC 2.7.1.25). Genes: cysC (ABE65_010045, A0A160IM00), cysC (ABE65_007665, A0A160ISG3), cysC (AWM68_07195, A0A161RR21)
  adenosine 5'-phosphosulfate + ATP = 3'-phosphoadenylyl sulfate + ADP + H(+) [RHEA:24152]
